FAD biosynthesis in Dongibacter bovis

Class: Cofactor biosynthesis. Proteins placed by automatic annotation (unreviewed entries).

Sub-pathway: FAD from FMN
Step 1 of 1: FAD synthase (EC 2.7.7.2); riboflavin kinase (EC 2.7.1.26). Genes: ribF (HF878_00520, A0A848B186)
  FMN + ATP + H(+) = FAD + diphosphate [RHEA:17237]
  riboflavin + ATP = FMN + ADP + H(+) [RHEA:14357]
